A KEGG organism pathway
Organism: Gordonia mangrovi (Prokaryotes > Bacteria > Actinomycetota > Gordonia)
Projected from a reference pathway through KEGG orthologs, so not all of it need apply to this organism.

## Reaction sequence 1
Step 1: Acetyl-CoA <=> Acetyl phosphate. Acetyl-CoA + Orthophosphate <=> CoA + Acetyl phosphate (R00230, EC 2.3.1.8). Catalysed by phosphate acetyltransferase: pta (NWF22_07900).
Step 2: Acetyl phosphate <=> Acetate. ATP + Acetate <=> ADP + Acetyl phosphate (R00315, EC 2.7.2.1). Catalysed by acetate kinase: NWF22_07895.

## Reaction sequence 2 (genes listed for only part of it)
Step 1: Acetyl-CoA => Pyruvate. Reaction R01196 or R10866. No gene is listed for this step.
Step 2: Pyruvate => Phosphoenolpyruvate. ATP + Pyruvate + H2O <=> AMP + Phosphoenolpyruvate + Orthophosphate (R00199, EC 2.7.9.2). Catalysed by pyruvate, water dikinase: ppsA (NWF22_00025), ppsA (NWF22_23575).
Step 3: Phosphoenolpyruvate => Oxaloacetate. Orthophosphate + Oxaloacetate <=> H2O + Phosphoenolpyruvate + CO2 (R00345, EC 4.1.1.31). Catalysed by phosphoenolpyruvate carboxylase: ppc (NWF22_21955).
  Alternative to steps 2-3: Pyruvate => Oxaloacetate. ATP + Pyruvate + HCO3- <=> ADP + Orthophosphate + Oxaloacetate (R00344, EC 6.4.1.1). Catalysed by pyruvate carboxylase: NWF22_19205.
Step 4: Oxaloacetate => (S)-Malate. (S)-Malate + NAD+ <=> Oxaloacetate + NADH + H+ (R00342, EC 1.1.1.37). Catalysed by malate dehydrogenase: NWF22_23460.
Step 5: (S)-Malate <=> Fumarate. (S)-Malate <=> Fumarate + H2O (R01082, EC 4.2.1.2). Catalysed by fumarate hydratase, class I: NWF22_18680; fumarate hydratase, class II: NWF22_18670.
Step 6: Fumarate <=> Succinate. Quinone + Succinate <=> Hydroquinone + Fumarate (R02164, EC 1.3.5.1). Catalysed by succinate dehydrogenase flavoprotein subunit: sdhA (NWF22_19045), NWF22_24080; succinate dehydrogenase iron-sulfur subunit: NWF22_19040, NWF22_24075; succinate dehydrogenase cytochrome b subunit: sdhC (NWF22_19055); succinate dehydrogenase membrane anchor subunit: NWF22_19050.
Step 7: Succinate => Succinyl-CoA. ATP + Succinate + CoA <=> ADP + Orthophosphate + Succinyl-CoA (R00405, EC 6.2.1.5). Catalysed by succinyl-CoA synthetase alpha subunit: sucD (NWF22_17420); succinyl-CoA synthetase beta subunit: sucC (NWF22_17415).
Step 8: Succinyl-CoA => 2-Oxoglutarate. Reaction R01197. No gene is listed for this step.
Step 9: 2-Oxoglutarate => Isocitrate. Isocitrate + NADP+ <=> 2-Oxoglutarate + CO2 + NADPH + H+ (R00267, EC 1.1.1.42). Catalysed by isocitrate dehydrogenase: NWF22_22710.
Step 10: Isocitrate => cis-Aconitate. Isocitrate <=> cis-Aconitate + H2O (R01900, EC 4.2.1.3). Catalysed by aconitate hydratase A / 2-methylisocitrate dehydratase: NWF22_11490, NWF22_22100.
Step 11: cis-Aconitate => Citrate. Citrate <=> cis-Aconitate + H2O (R01325, EC 4.2.1.3). Catalysed by aconitate hydratase A / 2-methylisocitrate dehydratase: NWF22_11490, NWF22_22100.
Step 12: Citrate => (3S)-Citryl-CoA. Reaction R01322. No gene is listed for this step.
Step 13: (3S)-Citryl-CoA => Oxaloacetate + Acetyl-CoA. Reaction R00354. No gene is listed for this step.

## Further reactions
  Acetyl-CoA => Malonyl-CoA. ATP + Acetyl-CoA + HCO3- <=> ADP + Orthophosphate + Malonyl-CoA (R00742, EC 6.4.1.2). Catalysed by acetyl-CoA carboxylase biotin carboxyl carrier protein: NWF22_02435.
  (S)-Methylmalonyl-CoA => (R)-Methylmalonyl-CoA. (R)-Methylmalonyl-CoA <=> (S)-Methylmalonyl-CoA (R02765, EC 5.1.99.1). Catalysed by methylmalonyl-CoA/ethylmalonyl-CoA epimerase: mce (NWF22_19800).
  (R)-Methylmalonyl-CoA <=> Succinyl-CoA (R00833, EC 5.4.99.2). Catalysed by methylmalonyl-CoA mutase: NWF22_22170, scpA (NWF22_22175).
  2-Methylfumaryl-CoA <=> 3-Methylfumaryl-CoA (R09283, EC 5.4.1.3). Catalysed by 2-methylfumaryl-CoA isomerase: NWF22_16155.
  Acetoacetyl-CoA => Acetyl-CoA. 2 Acetyl-CoA <=> CoA + Acetoacetyl-CoA (R00238, EC 2.3.1.9). Catalysed by acetyl-CoA C-acetyltransferase: NWF22_01705, NWF22_06355, NWF22_12735, NWF22_13110, NWF22_14700, NWF22_16125, NWF22_16515, NWF22_17185, NWF22_18450, NWF22_19805.
  10-Formyltetrahydrofolate => 5,10-Methenyltetrahydrofolate. 5,10-Methenyltetrahydrofolate + H2O <=> 10-Formyltetrahydrofolate + H+ (R01655, EC 3.5.4.9). Catalysed by methylenetetrahydrofolate dehydrogenase (NADP+) / methenyltetrahydrofolate cyclohydrolase: NWF22_18955.
  5,10-Methenyltetrahydrofolate => 5,10-Methylenetetrahydrofolate. 5,10-Methylenetetrahydrofolate + NADP+ <=> 5,10-Methenyltetrahydrofolate + NADPH (R01220, EC 1.5.1.5). Catalysed by methylenetetrahydrofolate dehydrogenase (NADP+) / methenyltetrahydrofolate cyclohydrolase: NWF22_18955.
  5,10-Methylenetetrahydrofolate => 5-Methyltetrahydrofolate. 5-Methyltetrahydrofolate + NAD+ <=> 5,10-Methylenetetrahydrofolate + NADH + H+ (R07168, EC 1.5.1.54). Catalysed by methylenetetrahydrofolate reductase (NADH): metF (NWF22_00195).
  Acetate => Acetyl-CoA. ATP + Acetate + CoA <=> AMP + Diphosphate + Acetyl-CoA (R00235, EC 6.2.1.1). Catalysed by acetyl-CoA synthetase: acs (NWF22_08195), NWF22_08780, acsA (NWF22_21465).

This pathway is Carbon fixation pathways in prokaryotes - Gordonia mangrovi.
KEGG pathway gmg00720
Class: Metabolism > Energy metabolism

Carbon fixation is an important pathway for autotrophs living in various environments. Plants and cyanobacteria fix CO2 as organic compounds using solar energy mainly by the reductive pentose phosphate cycle (also called Calvin cycle, Calvin-Benson cycle, or Calvin-Benson-Bassham cycle). There are, at least, five additional carbon fixation pathways known to exist in autotrophic bacteria and archaea, which differ in reducing compounds, energy source, and oxygen sensitivity of enzymes. (i) The reductive citric acid cycle (Arnon-Buchanan cycle) is found in microaerophiles and anaerobes, such as green sulfur bacteria. In one complete turn of this cycle, four molecules of CO2 are fixed by the enzymes that are sensitive to oxygen, resulting in the production of one molecule of oxaloacetate, which is itself an intermediate of the cycle. (ii) The reductive acetyl-CoA pathway (Wood-Ljungdahl pathway) is found in strictly anaerobic bacteria and archaea (Proteobacteria, Planctomycetes, Spirochaetes, and Euryarchaeota), some of which are methane-forming. A bifunctional enzyme, carbon monoxide dehydrogenase/acetyl-CoA synthase, catalyzes the reactions from CO2 to CO and from CO2 to a methyl group, and then to generate acetyl-CoA. (iii) The 3-hydroxypropionate bicycle is found in some green non-sulphur bacteria of the family Chloroflexaceae. In one complete turn of this bicycle, three molecules of bicarbonate are converted into one molecule of pyruvate. In addition, this bicycle provides the secondary benefit of useful intermediates for biosynthesis: acetyl-CoA, glyoxylate, and succinyl-CoA. (iv) The hydroxypropionate-hydroxybutyrate cycle is found in aerobic Crenarchaeota, Acidianus, Metallosphaera, and Sulfolobales. Some of the intermediates and the carboxylation reactions are the same as in the 3-hydroxypropionate bicycle. One complete turn of this cycle generates two molecules of acetyl-CoA, one of which is reutilized in the the cycle and the other is removed for cell material biosynthesis. (v) The dicarboxylate-hydroxybutyrate cycle was named after its intermediates: succinate (a kind of dicarboxylate) and hydroxybutyrate. This cycle has been found only in Ignicoccus hospitals, a strictly anaerobic hyperthermophilic archaea. Recent genome study suggests that this cycle may exist in Desulfurococcales (to which Ignicoccus belongs) and Thermoproteales (a taxon close to the origin of archaea). The first half of the cycle, from acetyl-CoA to succinate-CoA, corresponds to the reductive citric acid cycle and the latter half of the cycle, from succinate-CoA to two molecules of acetyl-CoA, corresponds to the hydroxypropionate-hydroxybutyrate cycle.

## Modules complete in this genome
  Phosphate acetyltransferase-acetate kinase pathway, acetyl-CoA => acetate (M00579)
